# Phytohormone action > signalling peptides > CRP (cysteine-rich-peptide) category

Organism: Lonicera japonica
Source: MapMan bin assignment (PLAZA 5.0)

Phytohormone action > signalling peptides > CRP (cysteine-rich-peptide) category > STIG1-peptide activity (9):
Lj6C73T1 Lj6C72G5 Lj6C9T0 Lj8C171T1 Lj6C71T2 Lj5P713T17 Lj6C74T0 Lj6C73T0 Lj6C72G7

Phytohormone action > signalling peptides > CRP (cysteine-rich-peptide) category > EPF/EPFL-peptide activity (6):
- Lj1C985G13
- Lj1P1172T22
- Lj2P1147T22
- Lj4A169T36
- Lj4C78T4
- Lj5C73G6

Phytohormone action > signalling peptides > CRP (cysteine-rich-peptide) category > RALF/RALFL-peptide activity (89):
Lj1P900T11, Lj6A338T27, Lj3A744T96, Lj6P331T36, Lj9P611T20, Lj3C746T12, Lj3A717T77, Lj6C586T4, Lj3A743T69, Lj3A747T64, Lju1225A2G66, Lj9C82G3, Lj6C337T4, Lj6A339T33, Lj6C594T7, Lj7A2G68, Lj3P199T13, Lj3A742T79, Lj4P599T24, Lj6A592T70, Lj3A569T41, Lj9C87G11, Lj2C57T8, Lj6C579G6, Lj8A521T35,
Lju1225A1T41, Lj3A747T63, Lj6A591G46, Lj4P589T19, Lj6C587T13, Lj1P723T11, Lj3A751T55, Lj6A292T55, Lj9A87T100, Lj3A748T44, Lju220A0G45, Lj4P599T4, Lj3A718T86, Lj6A577T89, Lj1P851T21, Lj6A605G77, Lj3A201T34, Lj6A594G80, Lj3C750T2, Lj9A88G66, Lj6A573T89, Lj3A751T54, Lj6P334T4, Lj7C6G0, Lj6A582G75,
Lj6C583G4, Lj9A83G55, Lj9C88T20, Lj3P744T35, Lj9C377T18, Lj7C5T4, Lj3C748T4, Lj3A557T53, Lj8C520G6, Lj3A734T57, Lj3A744T97, Lj6A587G51, Lj3C717T7, Lj3C200G4, Lj9A85T83, Lj3A716T84, Lj6C582G8, Lj8P113T38, Lj6A329G41, Lj6C331T5, Lj6A335G31, Lj3C741T8, Lj6A581T50, Lj6A594G82, Lj6C586G6,
Lj6A336T45, Lj3A749T129, Lj3C749T11, Lj6C292G8, Lj3A746T65, Lj9C611G14, Lj3A745G94, Lj3C746T7, Lj9A87T102, Lj3A718T87, Lj6A581G47, Lj3A749T130, Lj6A581T51, Lj3A743G69

Phytohormone action > signalling peptides > CRP (cysteine-rich-peptide) category > EC1-peptide activity (5):
- Lj2C581G1
- Lj2P580T14
- Lj2P586T15
- Lj2P586T19
- Lj4P858T30

Identifier: 11.10.2
Parent bin: Phytohormone action > signalling peptides
Child terms with annotated genes: Phytohormone action > signalling peptides > CRP (cysteine-rich-peptide) category > STIG1-peptide activity (9); Phytohormone action > signalling peptides > CRP (cysteine-rich-peptide) category > EPF/EPFL-peptide activity (6); Phytohormone action > signalling peptides > CRP (cysteine-rich-peptide) category > RALF/RALFL-peptide activity (89); Phytohormone action > signalling peptides > CRP (cysteine-rich-peptide) category > EC1-peptide activity (5)
